Pathway: Selenocompound metabolism - Pseudoalteromonas marina
KEGG pathway pmaa00450
Organism: Pseudoalteromonas marina (Prokaryotes > Bacteria > other Gammaproteobacteria > Pseudoalteromonas)
Derived from the reference map by orthology, which does not show that the pathway is active here.
Class: Metabolism > Metabolism of other amino acids

Reactions
- L-Selenocysteine => L-Alanine + Hydrogen selenide. L-Selenocysteine + Reduced acceptor <=> Hydrogen selenide + L-Alanine + Acceptor (R03599, EC 4.4.1.16). Catalysed by cysteine desulfurase / selenocysteine lyase: CPA52_08730.
- Selenate => Adenylyl selenate. ATP + Selenate <=> Diphosphate + Adenylyl selenate (R04929, EC 2.7.7.4). Catalysed by sulfate adenylyltransferase subunit 1: CPA52_01295, CPA52_13950; sulfate adenylyltransferase subunit 2: CPA52_01300, CPA52_13960.
- L-Selenocysteine => L-Selenocystathionine. O-Phosphorylhomoserine + L-Selenocysteine <=> L-Selenocystathionine + Orthophosphate (R04944, EC 2.5.1.48). Catalysed by cystathionine gamma-synthase: metB (CPA52_14375).
- L-Selenocystathionine => Selenohomocysteine. L-Selenocystathionine + H2O <=> Selenohomocysteine + Ammonia + Pyruvate (R04941, EC 4.4.1.13). Catalysed by cysteine-S-conjugate beta-lyase: CPA52_05685.
- Selenohomocysteine => L-Selenomethionine. Selenohomocysteine + 5-Methyltetrahydropteroyltri-L-glutamate <=> L-Selenomethionine + Tetrahydropteroyltri-L-glutamate (R09365, EC 2.1.1.13). Catalysed by 5-methyltetrahydrofolate--homocysteine methyltransferase: CPA52_04120, CPA52_04125.
- L-Selenomethionine => Methaneselenol. L-Selenomethionine + H2O <=> Methaneselenol + Ammonia + 2-Oxobutanoate (R04770, EC 4.4.1.11). Catalysed by methionine-gamma-lyase: megL (CPA52_05055).
- L-Selenomethionine => Selenomethionyl-tRNA(Met). ATP + L-Selenomethionine + tRNA(Met) <=> AMP + Diphosphate + Selenomethionyl-tRNA(Met) (R04773, EC 6.1.1.10). Catalysed by methionyl-tRNA synthetase: metG (CPA52_07100).
- L-Selenocysteine => L-Selenocystathionine. O-Succinyl-L-homoserine + L-Selenocysteine <=> L-Selenocystathionine + Succinate (R04946, EC 2.5.1.48). Catalysed by cystathionine gamma-synthase: metB.
- Selenite => Hydrogen selenide. Hydrogen selenide + 3 NADP+ + 3 H2O <=> Selenite + 3 NADPH + 5 H+ (R03596, EC 1.8.1.9). Catalysed by thioredoxin reductase (NADPH): trxB (CPA52_09105).
- Methylselenic acid => Methaneselenol. 2 NADPH + 2 H+ + Methylselenic acid <=> 2 NADP+ + 2 H2O + Methaneselenol (R09372, EC 1.8.1.9). Catalysed by thioredoxin reductase (NADPH): trxB.
